A KEGG organism pathway
Organism: Termitidicoccus mucosus (Prokaryotes > Bacteria > Verrucomicrobiota > Termitidicoccus)
Genes are placed on KEGG's reference pathway by orthology. The organism may not use every step.

## Genes
OH491_15820: glucosylceramidase [K01201; EC 3.2.1.45]
OH491_19015: beta-glucuronidase [K01195; EC 3.2.1.31]
OH491_25240: beta galactosidase jelly roll domain-containing protein [K01195; EC 3.2.1.31]
OH491_26990: beta-glucuronidase [K01195; EC 3.2.1.31]
OH491_02270: alpha-L-fucosidase [K01206; EC 3.2.1.51]
OH491_11230: alpha-L-fucosidase [K01206; EC 3.2.1.51]
OH491_19300: alpha-L-fucosidase [K01206; EC 3.2.1.51]
OH491_01860: beta-N-acetylhexosaminidase [K12373; EC 3.2.1.52]
OH491_20770: family 20 glycosylhydrolase [K12373; EC 3.2.1.52]
OH491_20790: family 20 glycosylhydrolase [K12373; EC 3.2.1.52]
OH491_01795: hypothetical protein [K01192; EC 3.2.1.25]
OH491_02210: glycoside hydrolase family 2 protein [K01192; EC 3.2.1.25]
OH491_03325: glycoside hydrolase [K01186; EC 3.2.1.18]
OH491_06250: glycoside hydrolase [K01186; EC 3.2.1.18]
OH491_06255: exo-alpha-sialidase [K01186; EC 3.2.1.18]
OH491_06310: glycoside hydrolase [K01186; EC 3.2.1.18]
OH491_12865: glycoside hydrolase [K01186; EC 3.2.1.18]
OH491_12895: glycoside hydrolase [K01186; EC 3.2.1.18]
OH491_14550: glycoside hydrolase [K01186; EC 3.2.1.18]
OH491_18260: exo-alpha-sialidase [K01186; EC 3.2.1.18]
OH491_18265: glycoside hydrolase [K01186; EC 3.2.1.18]
OH491_21455: glycoside hydrolase [K01186; EC 3.2.1.18]
OH491_22425: glycoside hydrolase [K01186; EC 3.2.1.18]

This pathway is Lysosome - Termitidicoccus mucosus.
KEGG pathway tmv04142
Class: Cellular Processes > Transport and catabolism

Lysosomes are membrane-delimited organelles in animal cells serving as the cell's main digestive compartment to which all sorts of macromolecules are delivered for degradation. They contain more than 40 hydrolases in an acidic environment (pH of about 5). After synthesis in the ER, lysosomal enzymes are decorated with mannose-6-phosphate residues, which are recognized by mannose-6-phosphate receptors in the trans-Golgi network. They are packaged into clathrin-coated vesicles and are transported to late endosomes. Substances for digestion are acquired by the lysosomes via a series of processes including endocytosis, phagocytosis, and autophagy.
